Tricarboxylic acid cycle in Geobacillus kaustophilus HTA426

Class: Carbohydrate metabolism. Proteins placed by automatic annotation (unreviewed entries).

Sub-pathway: (S)-malate from fumarate
Step 1 of 1: fumarate hydratase (EC 4.2.1.2). Genes: fumC (GK0250, Q5L3E5)
  (S)-malate = fumarate + H2O [RHEA:12460]

Sub-pathway: isocitrate from oxaloacetate
Step 1 of 2: citrate synthase (unknown stereospecificity) (EC 2.3.3.16); citrate (Si)-synthase (EC 2.3.3.1). Genes: GK2736 (Q5KWB5)
  oxaloacetate + acetyl-CoA + H2O = citrate + CoA + H(+) [RHEA:16845]
Step 2 of 2: aconitate hydratase (EC 4.2.1.3). Genes: citB (GK1347, Q5L0A4)
  citrate = D-threo-isocitrate [RHEA:10336]

Sub-pathway: succinate from succinyl-CoA (ligase route)
Step 1 of 1: succinate--CoA ligase (ADP-forming) (EC 6.2.1.5); succinate--CoA ligase (GDP-forming) (EC 6.2.1.4). Genes: sucD (GK1209, Q5L0N6)
  succinate + ATP + CoA = succinyl-CoA + ADP + phosphate [RHEA:17661]
  GTP + succinate + CoA = succinyl-CoA + GDP + phosphate [RHEA:22120]
